L-methionine biosynthesis via de novo pathway in Pseudidiomarina salinarum

Class: Amino-acid biosynthesis. Proteins placed by automatic annotation (unreviewed entries).

Sub-pathway: L-homoserine from L-aspartate
Step 1 of 3: aspartate kinase (EC 2.7.2.4); homoserine dehydrogenase (EC 1.1.1.3). Genes: IDSA_09225 (A0A094IXZ6)
  L-aspartate + ATP = 4-phospho-L-aspartate + ADP [RHEA:23776]
  L-homoserine + NAD(+) = L-aspartate 4-semialdehyde + NADH + H(+) [RHEA:15757]
  L-homoserine + NADP(+) = L-aspartate 4-semialdehyde + NADPH + H(+) [RHEA:15761]
Step 2 of 3: aspartate-semialdehyde dehydrogenase (EC 1.2.1.11). Genes: asd (IDSA_01785, A0A094JFY5)
  L-aspartate 4-semialdehyde + phosphate + NADP(+) = 4-phospho-L-aspartate + NADPH + H(+) [RHEA:24284]
Step 3 of 3: homoserine dehydrogenase (EC 1.1.1.3). Genes: IDSA_08765 (A0A094IXP4)
  L-homoserine + NAD(+) = L-aspartate 4-semialdehyde + NADH + H(+) [RHEA:15757]
  L-homoserine + NADP(+) = L-aspartate 4-semialdehyde + NADPH + H(+) [RHEA:15761]
